A KEGG organism pathway
Organism: Sphingobium chlorophenolicum (Prokaryotes > Bacteria > Alphaproteobacteria > Sphingobium)
The steps and any description are KEGG's general ones. This genome's genes are matched to them by orthology.

Reactions
* 1-Hydroxymethylnaphthalene => 1-Naphthaldehyde. 1-Hydroxymethylnaphthalene + NAD+ <=> 1-Naphthaldehyde + NADH + H+ (R06917, EC 1.1.1.1). Catalysed by S-(hydroxymethyl)glutathione dehydrogenase / alcohol dehydrogenase: Sphch_3486, Sphch_3840; alcohol dehydrogenase, propanol-preferring: Sphch_0890, Sphch_4197.
* (2-Naphthyl)methanol => 2-Naphthaldehyde. (2-Naphthyl)methanol + NAD+ <=> 2-Naphthaldehyde + NADH + H+ (R06927, EC 1.1.1.1). Catalysed by S-(hydroxymethyl)glutathione dehydrogenase / alcohol dehydrogenase: Sphch_3486, Sphch_3840; alcohol dehydrogenase, propanol-preferring: Sphch_0890, Sphch_4197.

Name of this pathway: Naphthalene degradation - Sphingobium chlorophenolicum
KEGG pathway sch00626
Class: Metabolism > Xenobiotics biodegradation and metabolism
